Pathway: Valine, leucine and isoleucine degradation - Streptomyces marincola
KEGG pathway smao00280
Organism: Streptomyces marincola (Prokaryotes > Bacteria > Actinomycetota > Streptomyces)
Projected from a reference pathway through KEGG orthologs, so not all of it need apply to this organism.
Class: Metabolism > Amino acid metabolism

Propanoyl-CoA metabolism, propanoyl-CoA => succinyl-CoA (module M00741, complete in this genome):
Step 1: Propanoyl-CoA => (S)-Methylmalonyl-CoA. ATP + Propanoyl-CoA + HCO3- <=> ADP + Orthophosphate + (S)-Methylmalonyl-CoA (R01859, EC 6.4.1.3). Catalysed by acetyl-CoA/propionyl-CoA/long-chain acyl-CoA carboxylase, biotin carboxylase, biotin carboxyl carrier protein: CAG99_08600; propionyl-CoA/long-chain acyl-CoA carboxylase carboxyl transferase subunit: CAG99_08580; acyl-CoA carboxylase epsilon subunit: CAG99_08585.
Step 2: (S)-Methylmalonyl-CoA <=> (R)-Methylmalonyl-CoA. (R)-Methylmalonyl-CoA <=> (S)-Methylmalonyl-CoA (R02765, EC 5.1.99.1). Catalysed by methylmalonyl-CoA/ethylmalonyl-CoA epimerase: CAG99_05680.
Step 3: (R)-Methylmalonyl-CoA <=> Succinyl-CoA (R00833, EC 5.4.99.2). Catalysed by methylmalonyl-CoA mutase: CAG99_02045, CAG99_02050.

Leucine degradation, leucine => acetoacetate + acetyl-CoA (module M00036, partly present):
Step 1: L-Leucine <=> 4-Methyl-2-oxopentanoate. L-Leucine + 2-Oxoglutarate <=> 4-Methyl-2-oxopentanoate + L-Glutamate (R01090, EC 2.6.1.42). Catalysed by branched-chain amino acid aminotransferase: CAG99_05080, CAG99_25305.
Step 2: 4-Methyl-2-oxopentanoate + Enzyme N6-(lipoyl)lysine => [Dihydrolipoyllysine-residue (2-methylpropanoyl)transferase] S-(3-methylbutanoyl)dihydrolipoyllysine. 4-Methyl-2-oxopentanoate + Thiamin diphosphate <=> 3-Methyl-1-hydroxybutyl-ThPP + CO2 (R07601, EC 1.2.4.4). Catalysed by 2-oxoisovalerate dehydrogenase E1 component subunit alpha: CAG99_13930, CAG99_14035; 2-oxoisovalerate dehydrogenase E1 component subunit beta: CAG99_13935, CAG99_14030. Then: 3-Methyl-1-hydroxybutyl-ThPP + Enzyme N6-(lipoyl)lysine <=> [Dihydrolipoyllysine-residue (2-methylpropanoyl)transferase] S-(3-methylbutanoyl)dihydrolipoyllysine + Thiamin diphosphate (R07602, EC 1.2.4.4). Catalysed by 2-oxoisovalerate dehydrogenase E1 component subunit alpha: CAG99_13930, CAG99_14035; 2-oxoisovalerate dehydrogenase E1 component subunit beta: CAG99_13935, CAG99_14030.
Step 3: [Dihydrolipoyllysine-residue (2-methylpropanoyl)transferase] S-(3-methylbutanoyl)dihydrolipoyllysine => 3-Methylbutanoyl-CoA + Enzyme N6-(dihydrolipoyl)lysine. 3-Methylbutanoyl-CoA + Enzyme N6-(dihydrolipoyl)lysine <=> CoA + [Dihydrolipoyllysine-residue (2-methylpropanoyl)transferase] S-(3-methylbutanoyl)dihydrolipoyllysine (R04097, EC 2.3.1.168). Catalysed by 2-oxoisovalerate dehydrogenase E2 component (dihydrolipoyl transacylase): CAG99_13940, CAG99_14025.
Step 4: Enzyme N6-(dihydrolipoyl)lysine => Enzyme N6-(lipoyl)lysine. Enzyme N6-(dihydrolipoyl)lysine + NAD+ <=> Enzyme N6-(lipoyl)lysine + NADH + H+ (R07618, EC 1.8.1.4). Catalysed by dihydrolipoyl dehydrogenase: CAG99_11750, CAG99_22290.
Step 5: From the product of step 3: 3-Methylbutanoyl-CoA => 3-Methylcrotonyl-CoA. Reaction R04095. No gene is listed for this step.
Step 6: 3-Methylcrotonyl-CoA => 3-Methylglutaconyl-CoA. ATP + 3-Methylcrotonyl-CoA + HCO3- <=> ADP + Orthophosphate + 3-Methylglutaconyl-CoA (R04138, EC 6.4.1.4). Catalysed by 3-methylcrotonyl-CoA carboxylase alpha subunit: CAG99_07410; 3-methylcrotonyl-CoA carboxylase beta subunit: CAG99_07415.
Step 7: 3-Methylglutaconyl-CoA <=> (S)-3-Hydroxy-3-methylglutaryl-CoA. Reaction R02085. No gene is listed for this step.
Step 8: (S)-3-Hydroxy-3-methylglutaryl-CoA => Acetoacetate. (S)-3-Hydroxy-3-methylglutaryl-CoA <=> Acetyl-CoA + Acetoacetate (R01360, EC 4.1.3.4). Catalysed by hydroxymethylglutaryl-CoA lyase: CAG99_07405.

Further reactions:
3-Methyl-2-oxobutanoic acid + Thiamin diphosphate => 2-Methyl-1-hydroxypropyl-ThPP. 3-Methyl-2-oxobutanoic acid + Thiamin diphosphate <=> 2-Methyl-1-hydroxypropyl-ThPP + CO2 (R07599, EC 1.2.4.4). Catalysed by 2-oxoisovalerate dehydrogenase E1 component subunit alpha: CAG99_13930, CAG99_14035; 2-oxoisovalerate dehydrogenase E1 component subunit beta: CAG99_13935, CAG99_14030.
2-Methyl-1-hydroxypropyl-ThPP + Enzyme N6-(lipoyl)lysine <=> [Dihydrolipoyllysine-residue (2-methylpropanoyl)transferase] S-(2-methylpropanoyl)dihydrolipoyllysine + Thiamin diphosphate (R07600, EC 1.2.4.4). Catalysed by 2-oxoisovalerate dehydrogenase E1 component subunit alpha: CAG99_13930, CAG99_14035; 2-oxoisovalerate dehydrogenase E1 component subunit beta: CAG99_13935, CAG99_14030.
(S)-3-Methyl-2-oxopentanoic acid + Thiamin diphosphate => 2-Methyl-1-hydroxybutyl-ThPP. (S)-3-Methyl-2-oxopentanoic acid + Thiamin diphosphate <=> 2-Methyl-1-hydroxybutyl-ThPP + CO2 (R07603, EC 1.2.4.4). Catalysed by 2-oxoisovalerate dehydrogenase E1 component subunit alpha: CAG99_13930, CAG99_14035; 2-oxoisovalerate dehydrogenase E1 component subunit beta: CAG99_13935, CAG99_14030.
Enzyme N6-(lipoyl)lysine + 2-Methyl-1-hydroxybutyl-ThPP => [Dihydrolipoyllysine-residue (2-methylpropanoyl)transferase] S-(2-methylbutanoyl)dihydrolipoyllysine + Thiamin diphosphate. 2-Methyl-1-hydroxybutyl-ThPP + Enzyme N6-(lipoyl)lysine <=> [Dihydrolipoyllysine-residue (2-methylpropanoyl)transferase] S-(2-methylbutanoyl)dihydrolipoyllysine + Thiamin diphosphate (R07604, EC 1.2.4.4). Catalysed by 2-oxoisovalerate dehydrogenase E1 component subunit alpha: CAG99_13930, CAG99_14035; 2-oxoisovalerate dehydrogenase E1 component subunit beta: CAG99_13935, CAG99_14030.
[Dihydrolipoyllysine-residue (2-methylpropanoyl)transferase] S-(2-methylbutanoyl)dihydrolipoyllysine => (S)-2-Methylbutanoyl-CoA + Enzyme N6-(dihydrolipoyl)lysine. (S)-2-Methylbutanoyl-CoA + Enzyme N6-(dihydrolipoyl)lysine <=> CoA + [Dihydrolipoyllysine-residue (2-methylpropanoyl)transferase] S-(2-methylbutanoyl)dihydrolipoyllysine (R03174, EC 2.3.1.168). Catalysed by 2-oxoisovalerate dehydrogenase E2 component (dihydrolipoyl transacylase): CAG99_13940, CAG99_14025.
(S)-2-Methylbutanoyl-CoA => 2-Methylbut-2-enoyl-CoA. (S)-2-Methylbutanoyl-CoA + Acceptor <=> 2-Methylbut-2-enoyl-CoA + Reduced acceptor (R03172, EC 1.3.8.5). Catalysed by short-chain 2-methylacyl-CoA dehydrogenase: CAG99_07400.
2-Methylbut-2-enoyl-CoA => (2S,3S)-3-Hydroxy-2-methylbutanoyl-CoA. (2S,3S)-3-Hydroxy-2-methylbutanoyl-CoA <=> 2-Methylbut-2-enoyl-CoA + H2O (R04204, EC 4.2.1.17). Catalysed by 3-hydroxyacyl-CoA dehydrogenase / enoyl-CoA hydratase / 3-hydroxybutyryl-CoA epimerase: CAG99_01655.
(2S,3S)-3-Hydroxy-2-methylbutanoyl-CoA <=> 2-Methylacetoacetyl-CoA. (2S,3S)-3-Hydroxy-2-methylbutanoyl-CoA + NAD+ <=> 2-Methylacetoacetyl-CoA + NADH + H+ (R04203, EC 1.1.1.35). Catalysed by 3-hydroxyacyl-CoA dehydrogenase / enoyl-CoA hydratase / 3-hydroxybutyryl-CoA epimerase: CAG99_01655.
2-Methylacetoacetyl-CoA => Propanoyl-CoA + Acetyl-CoA. Propanoyl-CoA + Acetyl-CoA <=> CoA + 2-Methylacetoacetyl-CoA (R00927, EC 2.3.1.16). Catalysed by acetyl-CoA acyltransferase: CAG99_03595.
Acetyl-CoA <=> Acetoacetyl-CoA. 2 Acetyl-CoA <=> CoA + Acetoacetyl-CoA (R00238, EC 2.3.1.16, 2.3.1.9). Catalysed by acetyl-CoA C-acetyltransferase: CAG99_01660, CAG99_02475, CAG99_05675, CAG99_17075; acetyl-CoA acyltransferase: CAG99_03595.
[Dihydrolipoyllysine-residue (2-methylpropanoyl)transferase] S-(2-methylpropanoyl)dihydrolipoyllysine => 2-Methylpropanoyl-CoA + Enzyme N6-(dihydrolipoyl)lysine. 2-Methylpropanoyl-CoA + Enzyme N6-(dihydrolipoyl)lysine <=> CoA + [Dihydrolipoyllysine-residue (2-methylpropanoyl)transferase] S-(2-methylpropanoyl)dihydrolipoyllysine (R02662, EC 2.3.1.168). Catalysed by 2-oxoisovalerate dehydrogenase E2 component (dihydrolipoyl transacylase): CAG99_13940, CAG99_14025.
2-Methylpropanoyl-CoA => 2-Methylprop-2-enoyl-CoA. 2-Methylpropanoyl-CoA + Acceptor <=> 2-Methylprop-2-enoyl-CoA + Reduced acceptor (R02661, EC 1.3.8.5). Catalysed by short-chain 2-methylacyl-CoA dehydrogenase: CAG99_07400.
2-Methylprop-2-enoyl-CoA => (S)-3-Hydroxyisobutyryl-CoA. 2-Methylprop-2-enoyl-CoA + H2O <=> (S)-3-Hydroxyisobutyryl-CoA (R04224, EC 4.2.1.17). Catalysed by 3-hydroxyacyl-CoA dehydrogenase / enoyl-CoA hydratase / 3-hydroxybutyryl-CoA epimerase: CAG99_01655.
(S)-3-Hydroxyisobutyrate <=> (S)-Methylmalonate semialdehyde. (S)-3-Hydroxyisobutyrate + NAD+ <=> (S)-Methylmalonate semialdehyde + NADH + H+ (R05066, EC 1.1.1.31). Catalysed by 3-hydroxyisobutyrate dehydrogenase: CAG99_21015, CAG99_26960.
(S)-Methylmalonate semialdehyde => Methylmalonate. (S)-Methylmalonate semialdehyde + NAD+ + H2O <=> Methylmalonate + NADH + H+ (R03869, EC 1.2.1.3). Catalysed by aldehyde dehydrogenase (NAD+): CAG99_08675.
Methylmalonate => (R)-Methylmalonyl-CoA. Methylmalonate + CoA + ATP <=> (R)-Methylmalonyl-CoA + AMP + Diphosphate (R03383, EC 6.2.1.-). Catalysed by malonyl-CoA/methylmalonyl-CoA synthetase: CAG99_00265.
3-Methylcrotonyl-CoA <=> 3-Hydroxyisovaleryl-CoA. 3-Hydroxyisovaleryl-CoA <=> 3-Methylcrotonyl-CoA + H2O (R04137, EC 4.2.1.17). Catalysed by 3-hydroxyacyl-CoA dehydrogenase / enoyl-CoA hydratase / 3-hydroxybutyryl-CoA epimerase: CAG99_01655.
Acetoacetate => Acetoacetyl-CoA. ATP + Acetoacetate + CoA <=> AMP + Diphosphate + Acetoacetyl-CoA (R01357, EC 6.2.1.16). Catalysed by acetoacetyl-CoA synthetase: CAG99_26055.
L-Valine <=> 3-Methyl-2-oxobutanoic acid. L-Valine + 2-Oxoglutarate <=> 3-Methyl-2-oxobutanoic acid + L-Glutamate (R01214, EC 2.6.1.42). Catalysed by branched-chain amino acid aminotransferase: CAG99_05080, CAG99_25305.
L-Valine <=> 3-Methyl-2-oxobutanoic acid. L-Valine + H2O + NAD+ <=> 3-Methyl-2-oxobutanoic acid + Ammonia + NADH + H+ (R01434, EC 1.4.1.23). Catalysed by valine dehydrogenase (NAD+): CAG99_12380.
2-Methyl-3-oxopropanoate => Propanoyl-CoA. 2-Methyl-3-oxopropanoate + CoA + NAD+ <=> Propanoyl-CoA + CO2 + NADH + H+ (R00922, EC 1.2.1.27). Catalysed by malonate-semialdehyde dehydrogenase (acetylating) / methylmalonate-semialdehyde dehydrogenase: CAG99_18020.
L-Isoleucine <=> (S)-3-Methyl-2-oxopentanoic acid. L-Isoleucine + 2-Oxoglutarate <=> (S)-3-Methyl-2-oxopentanoic acid + L-Glutamate (R02199, EC 2.6.1.42). Catalysed by branched-chain amino acid aminotransferase: CAG99_05080, CAG99_25305.
L-3-Aminoisobutanoate <=> (S)-Methylmalonate semialdehyde. L-3-Aminoisobutanoate + 2-Oxoglutarate <=> (S)-Methylmalonate semialdehyde + L-Glutamate (R04188, EC 2.6.1.22). Catalysed by 4-aminobutyrate aminotransferase / (S)-3-amino-2-methylpropionate transaminase / 5-aminovalerate transaminase: CAG99_04620.

Modules complete in this genome:
Propanoyl-CoA metabolism, propanoyl-CoA => succinyl-CoA (M00741)
